Chorismate biosynthesis in Botrytis fragariae

Class: Metabolic intermediate biosynthesis. Proteins placed by automatic annotation (unreviewed entries).

Sub-pathway: chorismate from D-erythrose 4-phosphate and phosphoenolpyruvate
Step 1 of 7: 3-deoxy-7-phosphoheptulonate synthase (EC 2.5.1.54). Genes: Bfra_000248 (A0A8H6B2A4)
  D-erythrose 4-phosphate + phosphoenolpyruvate + H2O = 7-phospho-2-dehydro-3-deoxy-D-arabino-heptonate + phosphate [RHEA:14717]
Step 6 of 7: 3-phosphoshikimate 1-carboxyvinyltransferase (EC 2.5.1.19); 3-dehydroquinate synthase (EC 4.2.3.4); 3-dehydroquinate dehydratase (EC 4.2.1.10); shikimate dehydrogenase (NADP(+)) (EC 1.1.1.25); shikimate kinase (EC 2.7.1.71). Genes: Bfra_009756 (A0A8H6AMV4)
  3-phosphoshikimate + phosphoenolpyruvate = 5-O-(1-carboxyvinyl)-3-phosphoshikimate + phosphate [RHEA:21256]
  7-phospho-2-dehydro-3-deoxy-D-arabino-heptonate = 3-dehydroquinate + phosphate [RHEA:21968]
  3-dehydroquinate = 3-dehydroshikimate + H2O [RHEA:21096]
  shikimate + NADP(+) = 3-dehydroshikimate + NADPH + H(+) [RHEA:17737]
  shikimate + ATP = 3-phosphoshikimate + ADP + H(+) [RHEA:13121]
Step 7 of 7: chorismate synthase (EC 4.2.3.5). Genes: Bfra_010732 (A0A8H6EEU7)
  5-O-(1-carboxyvinyl)-3-phosphoshikimate = chorismate + phosphate [RHEA:21020]
